Protein homeostasis > protein quality control > mitochondrial Hsp70 chaperone system > co-chaperone (Hsp40)
Dioscorea dumetorum, MapMan bin assignment (PLAZA 5.0)

Identifier: 19.1.3.2
Parent bin: Protein homeostasis > protein quality control > mitochondrial Hsp70 chaperone system

Genes assigned to this bin (5):
- DDU681G0140
- DDU739G0360
- DDU730G0006
- DDU248G0018
- DDU729G0001
